# Polyketide sugar unit biosynthesis - Vibrio rotiferianus
KEGG pathway vro00523
Organism: Vibrio rotiferianus (Prokaryotes > Bacteria > other Gammaproteobacteria > Vibrio)
The steps and any description are KEGG's general ones. This genome's genes are matched to them by orthology.
Class: Metabolism > Metabolism of terpenoids and polyketides

dTDP-L-Rha biosynthesis, Glc-1P => dTDP-L-Rha (module M00793, partly present):
1. D-Glucose 1-phosphate => dTDP-glucose. dTTP + D-Glucose 1-phosphate <=> Diphosphate + dTDP-glucose (R02328, EC 2.7.7.24). Catalysed by glucose-1-phosphate thymidylyltransferase: BSZ04_22350.
2. dTDP-glucose => dTDP-4-oxo-6-deoxy-D-glucose. dTDP-glucose <=> dTDP-4-oxo-6-deoxy-D-glucose + H2O (R06513, EC 4.2.1.46). Catalysed by dTDP-glucose 4,6-dehydratase: BSZ04_22355.
3. dTDP-4-oxo-6-deoxy-D-glucose => dTDP-4-dehydro-beta-L-rhamnose. Reaction R06514. No gene is listed for this step.
4. dTDP-4-dehydro-beta-L-rhamnose => dTDP-L-rhamnose. Reaction R02777. No gene is listed for this step.
